Organism: Exophiala aquamarina CBS 119918. Proteins placed by automatic annotation (unreviewed entries).

Sub-pathway: xanthine from guanine
Step 1 of 1: guanine deaminase (EC 3.5.4.3). Genes: A1O9_09212 (A0A072PGZ0)
  guanine + H2O + H(+) = xanthine + NH4(+) [RHEA:14665]

Pathway: guanine degradation (purine metabolism) in Exophiala aquamarina CBS 119918.
